# D-Amino acid metabolism - Grimontia kaedaensis
KEGG pathway gkd00470
Organism: Grimontia kaedaensis (Prokaryotes > Bacteria > other Gammaproteobacteria > Grimontia)
Projected from a reference pathway through KEGG orthologs, so not all of it need apply to this organism.
Class: Metabolism > Metabolism of other amino acids

## Reactions
* 2,5-Dioxopentanoate => 2-Oxoglutarate. 2,5-Dioxopentanoate + NADP+ + H2O <=> 2-Oxoglutarate + NADPH + H+ (R00264, EC 1.2.1.26). Catalysed by 2,5-dioxopentanoate dehydrogenase: K6Q96_08310.
* L-Arginine <=> D-Arginine (R00567, EC 5.1.1.10). Catalysed by amino-acid racemase: K6Q96_09880.
* L-Alanine <=> D-Alanine (R00401, EC 5.1.1.1). Catalysed by alanine racemase: alr (K6Q96_15425).
* D-Alanine => D-Alanyl-D-alanine. ATP + 2 D-Alanine <=> ADP + Orthophosphate + D-Alanyl-D-alanine (R01150, EC 6.3.2.4). Catalysed by D-alanine-D-alanine ligase: K6Q96_20640.
* L-Glutamine <=> D-Glutamine (R00579, EC 5.1.1.10). Catalysed by amino-acid racemase: K6Q96_09880.
* D-Glutamine => D-Glutamate. D-Glutamine + H2O <=> D-Glutamate + Ammonia (R01579, EC 3.5.1.2). Catalysed by glutaminase: glsB (K6Q96_02300), glsA (K6Q96_11550).
* D-Glutamate => UDP-N-acetylmuramoyl-L-alanyl-D-glutamate. ATP + UDP-N-acetylmuramoyl-L-alanine + D-Glutamate <=> ADP + Orthophosphate + UDP-N-acetylmuramoyl-L-alanyl-D-glutamate (R02783, EC 6.3.2.9). Catalysed by UDP-N-acetylmuramoylalanine--D-glutamate ligase: murD (K6Q96_01920).
* D-Glutamate => N-Acetyl-D-glutamate. D-Glutamate + Acetyl-CoA <=> N-Acetyl-D-glutamate + CoA (R13096, EC 2.3.1.-). Catalysed by D-glutamate N-acetyltransferase: K6Q96_21275.
* N-Acetyl-D-glutamate <=> N-Acetyl-L-glutamate (R13097, EC 5.1.1.25). Catalysed by L-Ala-D/L-Glu epimerase / N-acetyl-D-glutamate racemase: ycjG (K6Q96_21280).
* L-Glutamate <=> D-Glutamate (R00260, EC 5.1.1.3). Catalysed by glutamate racemase: murI (K6Q96_16095).
* L-Serine <=> D-Serine (R00589, EC 5.1.1.10). Catalysed by amino-acid racemase: K6Q96_09880.
* L-Ornithine <=> D-Ornithine (R00672, EC 5.1.1.10). Catalysed by amino-acid racemase: K6Q96_09880.
* D-Phenylalanine => Phenylpyruvate. D-Phenylalanine + H2O + Quinone <=> Phenylpyruvate + Ammonia + Hydroquinone (R01374, EC 1.4.5.1). Catalysed by D-amino-acid dehydrogenase: K6Q96_13735.
* L-Cysteine <=> D-Cysteine (R00903, EC 5.1.1.10). Catalysed by amino-acid racemase: K6Q96_09880.
* LL-2,6-Diaminoheptanedioate <=> meso-2,6-Diaminoheptanedioate (R02735, EC 5.1.1.7). Catalysed by diaminopimelate epimerase: dapF (K6Q96_16395).
* meso-2,6-Diaminoheptanedioate => L-Lysine. meso-2,6-Diaminoheptanedioate <=> L-Lysine + CO2 (R00451, EC 4.1.1.20). Catalysed by diaminopimelate decarboxylase: K6Q96_10695, lysA (K6Q96_16400).
* L-Lysine <=> D-Lysine (R00460, EC 5.1.1.10). Catalysed by amino-acid racemase: K6Q96_09880.
